EMBL GEMs Gordonia sputi NBRC 100414: Phosphate and sulfur
Organism: Gordonia sputi NBRC 100414
8 reactions and 2 genes.
The model file names no subsystems; reactions are grouped by the subsystem or pathway that their identifiers have in BiGG, VMH, KEGG or MetaCyc, so a group may be only a fragment of its pathway.

1. FMN dependent monooxygenase  ethanesulfonate
   O2 + Ethanesulfonate + Flavin mononucleotide reduced → Acetaldehyde + FMN + H+ + H2O + Sulfite  (cytosol)
   Genes: WP_005201827.1

2. Sulfite reductase  NADPH2, EC 1.8.1.2
   4 H+ + 3 NADPH + Sulfite → 3 H2O + Hydrogen sulfide + 3 NADP+  (cytosol)
   Genes: WP_005205752.1

3. FmnRD dependent monooxygenase  methanesulfonate
   Methanesulfonate + O2 + Flavin mononucleotide reduced → Formaldehyde + FMN + H+ + H2O + Sulfite  (cytosol)
   Genes: WP_005201827.1

4. FMN dependent monooxygenase  butanesulfonate
   O2 + Butanesulfonate + Flavin mononucleotide reduced → Butanal + FMN + H+ + H2O + Sulfite  (cytosol)
   Genes: WP_005201827.1

5. FMN dependent monooxygenase  hexanesulfonate
   O2 + Flavin mononucleotide reduced + Hexanesulfonate → FMN + H+ + H2O + Sulfite + Hexanal  (cytosol)
   Genes: WP_005201827.1

6. FMN dependent monooxygenase  taurine
   O2 + Taurine + Flavin mononucleotide reduced → FMN + H+ + H2O + Sulfite + Aminoacetaldehyde  (cytosol)
   Genes: WP_005201827.1

7. FMN dependent monooxygenase  sulfoacetate
   O2 + Flavin mononucleotide reduced + Sulfoacetate → FMN + Glyoxylate + H+ + H2O + Sulfite  (cytosol)
   Genes: WP_005201827.1

8. FMN dependent monooxygenase  isethionate
   O2 + Flavin mononucleotide reduced + Isethionate → FMN + Glycolaldehyde + H+ + H2O + Sulfite  (cytosol)
   Genes: WP_005201827.1